A KEGG organism pathway
Organism: Shouchella clausii (Prokaryotes > Bacteria > Bacilli > Shouchella)
Derived from the reference map by orthology, which does not show that the pathway is active here.

Reaction sequence 1:
(1) beta-D-Glucose 6-phosphate => D-Glucono-1,5-lactone 6-phosphate. beta-D-Glucose 6-phosphate + NADP+ <=> D-Glucono-1,5-lactone 6-phosphate + NADPH + H+ (R02736, EC 1.1.1.363, 1.1.1.49). Catalysed by glucose-6-phosphate 1-dehydrogenase: zwf (ABC1924). Alternatively: beta-D-Glucose 6-phosphate + NAD+ <=> D-Glucono-1,5-lactone 6-phosphate + NADH + H+ (R10907, EC 1.1.1.363). Catalysed by glucose-6-phosphate 1-dehydrogenase: zwf.
(2) D-Glucono-1,5-lactone 6-phosphate => 6-Phospho-D-gluconate. D-Glucono-1,5-lactone 6-phosphate + H2O <=> 6-Phospho-D-gluconate (R02035, EC 3.1.1.31). Catalysed by 6-phosphogluconolactonase: ABC0768.
(3) 6-Phospho-D-gluconate => D-Ribulose 5-phosphate. 6-Phospho-D-gluconate + NADP+ <=> D-Ribulose 5-phosphate + CO2 + NADPH + H+ (R01528, EC 1.1.1.44). Catalysed by 6-phosphogluconate dehydrogenase: ABC1926. Alternatively: 6-Phospho-D-gluconate + NAD+ <=> D-Ribulose 5-phosphate + CO2 + NADH + H+ (R10221, EC 1.1.1.343). Catalysed by 6-phosphogluconate dehydrogenase: ABC1926.
(4) D-Ribulose 5-phosphate <=> D-Xylulose 5-phosphate (R01529, EC 5.1.3.1). Catalysed by ribulose-phosphate 3-epimerase: rpe (ABC2313).
(5) From the product of step 3: D-Ribulose 5-phosphate <=> D-Ribose 5-phosphate. D-Ribose 5-phosphate <=> D-Ribulose 5-phosphate (R01056, EC 5.3.1.6). Catalysed by ribose 5-phosphate isomerase A: ABC3353; ribose 5-phosphate isomerase B: ABC3611, ABC3865.
(6) D-Ribose 5-phosphate + D-Xylulose 5-phosphate <=> Sedoheptulose 7-phosphate + D-Glyceraldehyde 3-phosphate. Sedoheptulose 7-phosphate + D-Glyceraldehyde 3-phosphate <=> D-Ribose 5-phosphate + D-Xylulose 5-phosphate (R01641, EC 2.2.1.1). Catalysed by transketolase: ABC0948, ABC1106, tkt (ABC2164).
(7) Sedoheptulose 7-phosphate + D-Glyceraldehyde 3-phosphate <=> D-Erythrose 4-phosphate + D-Fructose 6-phosphate (R08575, EC 2.2.1.2). Catalysed by transaldolase: ABC3882.
(8) D-Erythrose 4-phosphate + D-Xylulose 5-phosphate <=> D-Fructose 6-phosphate + D-Glyceraldehyde 3-phosphate. D-Fructose 6-phosphate + D-Glyceraldehyde 3-phosphate <=> D-Erythrose 4-phosphate + D-Xylulose 5-phosphate (R01067, EC 2.2.1.1). Catalysed by transketolase: ABC0948, ABC1106, tkt.
(9) D-Fructose 6-phosphate <=> alpha-D-Glucose 6-phosphate. alpha-D-Glucose 6-phosphate <=> D-Fructose 6-phosphate (R13199, EC 5.3.1.9). Catalysed by glucose-6-phosphate isomerase: pgi (ABC2906).
(10) alpha-D-Glucose 6-phosphate <=> beta-D-Glucose 6-phosphate (R02739, EC 5.3.1.9). Catalysed by glucose-6-phosphate isomerase: pgi.

Reaction sequence 2:
(1) D-Ribulose 5-phosphate + Formaldehyde <=> D-arabino-Hex-3-ulose 6-phosphate (R05338, EC 4.1.2.43). Catalysed by 3-hexulose-6-phosphate synthase: hxlA (ABC3351).
(2) D-arabino-Hex-3-ulose 6-phosphate <=> D-Fructose 6-phosphate (R05339, EC 5.3.1.27). Catalysed by 6-phospho-3-hexuloisomerase: hxlB (ABC3354).
(3) D-Fructose 6-phosphate => D-Fructose 1,6-bisphosphate. ATP + D-Fructose 6-phosphate <=> ADP + D-Fructose 1,6-bisphosphate (R00756, EC 2.7.1.11). Catalysed by 6-phosphofructokinase 1: pfk (ABC2719), ABC3502.
(4) D-Fructose 1,6-bisphosphate <=> D-Glyceraldehyde 3-phosphate. D-Fructose 1,6-bisphosphate <=> Glycerone phosphate + D-Glyceraldehyde 3-phosphate (R01068, EC 4.1.2.13). Catalysed by fructose-bisphosphate aldolase, class II: ABC0445, ABC0858, ABC3505, fbaA (ABC3883).

Further reactions:
2-Dehydro-3-deoxy-6-phospho-D-gluconate <=> D-Glyceraldehyde 3-phosphate + Pyruvate (R05605, EC 4.1.2.14). Catalysed by 2-dehydro-3-deoxyphosphogluconate aldolase / (4S)-4-hydroxy-2-oxoglutarate aldolase: ABC0523, ABC3136; 2-dehydro-3-deoxy-phosphogluconate aldolase: ABC1414.
D-Ribose 5-phosphate <=> 5-Phospho-alpha-D-ribose 1-diphosphate. ATP + D-Ribose 5-phosphate <=> AMP + 5-Phospho-alpha-D-ribose 1-diphosphate (R01049, EC 2.7.6.1). Catalysed by ribose-phosphate pyrophosphokinase: prs (ABC0079), ABC3150.
2-Dehydro-3-deoxy-D-gluconate => 2-Dehydro-3-deoxy-6-phospho-D-gluconate. ATP + 2-Dehydro-3-deoxy-D-gluconate <=> ADP + 2-Dehydro-3-deoxy-6-phospho-D-gluconate (R01541, EC 2.7.1.45). Catalysed by 2-dehydro-3-deoxygluconokinase: kdgK (ABC0522), ABC3352.
D-Fructose 1,6-bisphosphate => D-Fructose 6-phosphate. D-Fructose 1,6-bisphosphate + H2O <=> D-Fructose 6-phosphate + Orthophosphate (R00762, EC 3.1.3.11). Catalysed by fructose-1,6-bisphosphatase II: ABC3608, ABC3880.
alpha-D-Glucose 6-phosphate <=> beta-D-Fructose 6-phosphate (R02740, EC 5.3.1.9). Catalysed by glucose-6-phosphate isomerase: pgi.
D-Gluconic acid => 6-Phospho-D-gluconate. ATP + D-Gluconic acid <=> ADP + 6-Phospho-D-gluconate (R01737, EC 2.7.1.12). Catalysed by gluconokinase: gntK (ABC2000).
D-Gluconic acid <=> 2-Keto-D-gluconic acid. D-Gluconic acid + NADP+ <=> 2-Keto-D-gluconic acid + NADPH + H+ (R01739, EC 1.1.1.215). Catalysed by glyoxylate/hydroxypyruvate/2-ketogluconate reductase: ABC0092.
D-Ribose <=> D-Ribose 5-phosphate. ATP + D-Ribose <=> ADP + D-Ribose 5-phosphate (R01051, EC 2.7.1.15). Catalysed by ribokinase: rbsK (ABC3548), ABC3603, ABC3643.
alpha-D-Ribose 1-phosphate <=> D-Ribose 5-phosphate (R01057, EC 5.4.2.2, 5.4.2.7). Catalysed by phosphoglucomutase: ABC1499; phosphopentomutase: ABC0678, drm (ABC1783).
2-Deoxy-D-ribose 1-phosphate <=> 2-Deoxy-D-ribose 5-phosphate (R02749, EC 5.4.2.7). Catalysed by phosphopentomutase: ABC0678, drm.
2-Deoxy-D-ribose 5-phosphate <=> D-Glyceraldehyde 3-phosphate. 2-Deoxy-D-ribose 5-phosphate <=> D-Glyceraldehyde 3-phosphate + Acetaldehyde (R01066, EC 4.1.2.4). Catalysed by deoxyribose-phosphate aldolase: dra (ABC1666).
Deoxyribose <=> 2-Deoxy-D-ribose 5-phosphate. 2-Deoxy-D-ribose 5-phosphate + ADP <=> Deoxyribose + ATP (R02750, EC 2.7.1.15). Catalysed by ribokinase: rbsK, ABC3603, ABC3643.
D-Glucosaminate-6-phosphate => 2-Dehydro-3-deoxy-6-phospho-D-gluconate. D-Glucosaminate-6-phosphate <=> 2-Dehydro-3-deoxy-6-phospho-D-gluconate + Ammonia (R10408, EC 4.3.1.29). Catalysed by D-glucosaminate-6-phosphate ammonia-lyase: ABC1413.

Name of this pathway: Pentose phosphate pathway - Shouchella clausii
KEGG pathway bcl00030
Class: Metabolism > Carbohydrate metabolism

Modules complete in this genome:
Formaldehyde assimilation, ribulose monophosphate pathway (M00345)
Pentose phosphate pathway (Pentose phosphate cycle) (M00004)
PRPP biosynthesis, ribose-5P => PRPP (M00005)
Pentose phosphate pathway, oxidative phase, glucose-6P => ribulose-5P (M00006)
Pentose phosphate pathway, non-oxidative phase, fructose-6P => ribose-5P (M00007)
Galacturonate degradation, bacteria, galacturonate => pyruvate + glyceraldehyde-3P (M00631)
Pentose phosphate pathway, archaea, fructose-6P => ribose-5P (M00580)
